Glycerolipid metabolism in Kluyveromyces lactis (part 4 of 5)
Subsystem of ecModel_batch_improved (Yeast-Species-GEMs, ec_Kluyveromyces_lactis_GEM), a genome-scale metabolic model of Kluyveromyces lactis. It holds 572 reactions and 25 genes.

315. 1-acyl-sn-glycerol-3-phosphate acyltransferase (1-16:1, 2-18:1), ER membrane (No2) (r_2335No2)
   0.0037037 prot_Q6CJA4 [cytoplasm] + pmet_r_2335 [endoplasmic reticulum membrane] -> coenzyme A [endoplasmic reticulum membrane] + phosphatidate (1-16:1, 2-18:1) [endoplasmic reticulum membrane]
   Genes: Q6CJA4_KLULA

316. glycerol-3-phosphate acyltransferase (18:0), ER membrane (r_2310), EC 2.3.1.15, 2.3.1.42
   stearoyl-CoA + glycerol 3-phosphate -> coenzyme A + 1-acyl-sn-glycerol 3-phosphate (18:0)  (endoplasmic reticulum membrane)
   Genes: Q6CJT4_KLULA or Q6CVP1_KLULA

317. 1-acyl-sn-glycerol-3-phosphate acyltransferase (1-18:0, 2-16:1), ER membrane (r_2336), EC 2.3.1.23, 2.3.1.51
   palmitoleoyl-CoA(4-) + 1-acyl-sn-glycerol 3-phosphate (18:0) -> coenzyme A + phosphatidate (1-18:0, 2-16:1)  (endoplasmic reticulum membrane)
   Genes: Q6CJA4_KLULA

318. PA phosphatase (1-18:0, 2-16:1), ER membrane (r_2348), EC 3.1.3.4
   H2O + phosphatidate (1-18:0, 2-16:1) -> phosphate + diglyceride (1-18:0, 2-16:1)  (endoplasmic reticulum membrane)
   Genes: Q6CRD9_KLULA

319. 1-acyl-sn-glycerol-3-phosphate acyltransferase (1-18:0, 2-18:1), ER membrane (arm) (arm_r_2337)
   oleoyl-CoA + 1-acyl-sn-glycerol 3-phosphate (18:0) -> pmet_r_2337  (endoplasmic reticulum membrane)
   Genes: Q6CPY5_KLULA or Q6CJA4_KLULA

320. 1-acyl-sn-glycerol-3-phosphate acyltransferase (1-18:0, 2-18:1), ER membrane (No1) (r_2337No1)
   0.0037037 prot_Q6CPY5 [cytoplasm] + pmet_r_2337 [endoplasmic reticulum membrane] -> coenzyme A [endoplasmic reticulum membrane] + phosphatidate (1-18:0, 2-18:1) [endoplasmic reticulum membrane]
   Genes: Q6CPY5_KLULA

321. PA phosphatase (1-18:0, 2-18:1), ER membrane (r_2349), EC 3.1.3.4
   H2O + phosphatidate (1-18:0, 2-18:1) -> phosphate + diglyceride (1-18:0, 2-18:1)  (endoplasmic reticulum membrane)
   Genes: Q6CRD9_KLULA

322. 1-acyl-sn-glycerol-3-phosphate acyltransferase (1-18:0, 2-18:1), ER membrane (No2) (r_2337No2)
   0.0037037 prot_Q6CJA4 [cytoplasm] + pmet_r_2337 [endoplasmic reticulum membrane] -> coenzyme A [endoplasmic reticulum membrane] + phosphatidate (1-18:0, 2-18:1) [endoplasmic reticulum membrane]
   Genes: Q6CJA4_KLULA

323. glycerol-3-phosphate acyltransferase (18:1), ER membrane (r_2311), EC 2.3.1.15, 2.3.1.42
   oleoyl-CoA + glycerol 3-phosphate -> coenzyme A + 1-acyl-sn-glycerol 3-phosphate (18:1)  (endoplasmic reticulum membrane)
   Genes: Q6CJT4_KLULA or Q6CVP1_KLULA

324. 1-acyl-sn-glycerol-3-phosphate acyltransferase (1-18:1, 2-16:1), ER membrane (r_2338), EC 2.3.1.23, 2.3.1.51
   palmitoleoyl-CoA(4-) + 1-acyl-sn-glycerol 3-phosphate (18:1) -> coenzyme A + phosphatidate (1-18:1, 2-16:1)  (endoplasmic reticulum membrane)
   Genes: Q6CJA4_KLULA

325. PA phosphatase (1-18:1, 2-16:1), ER membrane (r_2350), EC 3.1.3.4
   H2O + phosphatidate (1-18:1, 2-16:1) -> phosphate + diglyceride (1-18:1, 2-16:1)  (endoplasmic reticulum membrane)
   Genes: Q6CRD9_KLULA

326. 1-acyl-sn-glycerol-3-phosphate acyltransferase (1-18:1, 2-18:1), ER membrane (arm) (arm_r_2339)
   oleoyl-CoA + 1-acyl-sn-glycerol 3-phosphate (18:1) -> pmet_r_2339  (endoplasmic reticulum membrane)
   Genes: Q6CPY5_KLULA or Q6CJA4_KLULA

327. 1-acyl-sn-glycerol-3-phosphate acyltransferase (1-18:1, 2-18:1), ER membrane (No1) (r_2339No1)
   0.0037037 prot_Q6CPY5 [cytoplasm] + pmet_r_2339 [endoplasmic reticulum membrane] -> coenzyme A [endoplasmic reticulum membrane] + phosphatidate (1-18:1, 2-18:1) [endoplasmic reticulum membrane]
   Genes: Q6CPY5_KLULA

328. PA phosphatase (1-18:1, 2-18:1), ER membrane (r_2351), EC 3.1.3.4
   H2O + phosphatidate (1-18:1, 2-18:1) -> phosphate + diglyceride (1-18:1, 2-18:1)  (endoplasmic reticulum membrane)
   Genes: Q6CRD9_KLULA

329. 1-acyl-sn-glycerol-3-phosphate acyltransferase (1-18:1, 2-18:1), ER membrane (No2) (r_2339No2)
   0.0037037 prot_Q6CJA4 [cytoplasm] + pmet_r_2339 [endoplasmic reticulum membrane] -> coenzyme A [endoplasmic reticulum membrane] + phosphatidate (1-18:1, 2-18:1) [endoplasmic reticulum membrane]
   Genes: Q6CJA4_KLULA

330. dihydroxyacetone phosphate acyltransferase (16:0), ER membrane (r_2312), EC 2.3.1.15, 2.3.1.42
   palmitoyl-CoA + dihydroxyacetone phosphate -> coenzyme A + acylglycerone phosphate (16:0)  (endoplasmic reticulum membrane)
   Genes: Q6CJT4_KLULA or Q6CVP1_KLULA

331. dihydroxyacetone phosphate acyltransferase (16:1), ER membrane (r_2313), EC 2.3.1.15, 2.3.1.42
   palmitoleoyl-CoA(4-) + dihydroxyacetone phosphate -> coenzyme A + acylglycerone phosphate (16:1)  (endoplasmic reticulum membrane)
   Genes: Q6CJT4_KLULA or Q6CVP1_KLULA

332. dihydroxyacetone phosphate acyltransferase (18:0), ER membrane (r_2314), EC 2.3.1.15, 2.3.1.42
   stearoyl-CoA + dihydroxyacetone phosphate -> coenzyme A + acylglycerone phosphate (18:0)  (endoplasmic reticulum membrane)
   Genes: Q6CJT4_KLULA or Q6CVP1_KLULA

333. dihydroxyacetone phosphate acyltransferase (18:1), ER membrane (r_2315), EC 2.3.1.15, 2.3.1.42
   oleoyl-CoA + dihydroxyacetone phosphate -> coenzyme A + acylglycerone phosphate (18:1)  (endoplasmic reticulum membrane)
   Genes: Q6CJT4_KLULA or Q6CVP1_KLULA

334. glycerol-3-phosphate acyltransferase (16:0), lipid particle (r_2316), EC 2.3.1.15, 2.3.1.42
   glycerol 3-phosphate + palmitoyl-CoA -> coenzyme A + 1-acyl-sn-glycerol 3-phosphate (16:0)  (lipid particle)
   Genes: Q6CJT4_KLULA or Q6CVP1_KLULA

335. 1-acyl-sn-glycerol-3-phosphate acyltransferase (1-16:0, 2-18:1), lipid particle (arm) (arm_r_2340)
   oleoyl-CoA + 1-acyl-sn-glycerol 3-phosphate (16:0) -> pmet_r_2340  (lipid particle)
   Genes: Q6CPY5_KLULA or Q6CXK3_KLULA

336. 1-acyl-sn-glycerol-3-phosphate acyltransferase (1-16:0, 2-18:1), lipid particle (No1) (r_2340No1)
   0.0037037 prot_Q6CPY5 [cytoplasm] + pmet_r_2340 [lipid particle] -> coenzyme A [lipid particle] + phosphatidate (1-16:0, 2-18:1) [lipid particle]
   Genes: Q6CPY5_KLULA

337. 1-acyl-sn-glycerol-3-phosphate acyltransferase (1-16:0, 2-18:1), lipid particle (No2) (r_2340No2)
   pmet_r_2340 [lipid particle] + 0.00015579 prot_Q6CXK3 [cytoplasm] -> coenzyme A [lipid particle] + phosphatidate (1-16:0, 2-18:1) [lipid particle]
   Genes: Q6CXK3_KLULA

338. glycerol-3-phosphate acyltransferase (16:1), lipid particle (r_2317), EC 2.3.1.15, 2.3.1.42
   glycerol 3-phosphate + palmitoleoyl-CoA(4-) -> coenzyme A + 1-acyl-sn-glycerol 3-phosphate (16:1)  (lipid particle)
   Genes: Q6CJT4_KLULA or Q6CVP1_KLULA

339. 1-acyl-sn-glycerol-3-phosphate acyltransferase (1-16:1, 2-18:1), lipid particle (arm) (arm_r_2341)
   oleoyl-CoA + 1-acyl-sn-glycerol 3-phosphate (16:1) -> pmet_r_2341  (lipid particle)
   Genes: Q6CPY5_KLULA or Q6CXK3_KLULA

340. 1-acyl-sn-glycerol-3-phosphate acyltransferase (1-16:1, 2-18:1), lipid particle (No1) (r_2341No1)
   0.0037037 prot_Q6CPY5 [cytoplasm] + pmet_r_2341 [lipid particle] -> coenzyme A [lipid particle] + phosphatidate (1-16:1, 2-18:1) [lipid particle]
   Genes: Q6CPY5_KLULA

341. 1-acyl-sn-glycerol-3-phosphate acyltransferase (1-16:1, 2-18:1), lipid particle (No2) (r_2341No2)
   0.00015579 prot_Q6CXK3 [cytoplasm] + pmet_r_2341 [lipid particle] -> coenzyme A [lipid particle] + phosphatidate (1-16:1, 2-18:1) [lipid particle]
   Genes: Q6CXK3_KLULA

342. glycerol-3-phosphate acyltransferase (18:0), lipid particle (r_2318), EC 2.3.1.15, 2.3.1.42
   glycerol 3-phosphate + stearoyl-CoA -> coenzyme A + 1-acyl-sn-glycerol 3-phosphate (18:0)  (lipid particle)
   Genes: Q6CJT4_KLULA or Q6CVP1_KLULA

343. 1-acyl-sn-glycerol-3-phosphate acyltransferase (1-18:0, 2-18:1), lipid particle (arm) (arm_r_2342)
   oleoyl-CoA + 1-acyl-sn-glycerol 3-phosphate (18:0) -> pmet_r_2342  (lipid particle)
   Genes: Q6CPY5_KLULA or Q6CXK3_KLULA

344. 1-acyl-sn-glycerol-3-phosphate acyltransferase (1-18:0, 2-18:1), lipid particle (No1) (r_2342No1)
   0.0037037 prot_Q6CPY5 [cytoplasm] + pmet_r_2342 [lipid particle] -> coenzyme A [lipid particle] + phosphatidate (1-18:0, 2-18:1) [lipid particle]
   Genes: Q6CPY5_KLULA

345. 1-acyl-sn-glycerol-3-phosphate acyltransferase (1-18:0, 2-18:1), lipid particle (No2) (r_2342No2)
   0.00015579 prot_Q6CXK3 [cytoplasm] + pmet_r_2342 [lipid particle] -> coenzyme A [lipid particle] + phosphatidate (1-18:0, 2-18:1) [lipid particle]
   Genes: Q6CXK3_KLULA

346. glycerol-3-phosphate acyltransferase (18:1), lipid particle (r_2319), EC 2.3.1.15, 2.3.1.42
   glycerol 3-phosphate + oleoyl-CoA -> coenzyme A + 1-acyl-sn-glycerol 3-phosphate (18:1)  (lipid particle)
   Genes: Q6CJT4_KLULA or Q6CVP1_KLULA

347. 1-acyl-sn-glycerol-3-phosphate acyltransferase (1-18:1, 2-18:1), lipid particle (arm) (arm_r_2343)
   oleoyl-CoA + 1-acyl-sn-glycerol 3-phosphate (18:1) -> pmet_r_2343  (lipid particle)
   Genes: Q6CPY5_KLULA or Q6CXK3_KLULA

348. 1-acyl-sn-glycerol-3-phosphate acyltransferase (1-18:1, 2-18:1), lipid particle (No1) (r_2343No1)
   0.0037037 prot_Q6CPY5 [cytoplasm] + pmet_r_2343 [lipid particle] -> coenzyme A [lipid particle] + phosphatidate (1-18:1, 2-18:1) [lipid particle]
   Genes: Q6CPY5_KLULA

349. 1-acyl-sn-glycerol-3-phosphate acyltransferase (1-18:1, 2-18:1), lipid particle (No2) (r_2343No2)
   0.00015579 prot_Q6CXK3 [cytoplasm] + pmet_r_2343 [lipid particle] -> coenzyme A [lipid particle] + phosphatidate (1-18:1, 2-18:1) [lipid particle]
   Genes: Q6CXK3_KLULA

350. dihydroxyacetone phosphate acyltransferase (16:0), lipid particle (r_2320), EC 2.3.1.15, 2.3.1.42
   dihydroxyacetone phosphate + palmitoyl-CoA -> coenzyme A + acylglycerone phosphate (16:0)  (lipid particle)
   Genes: Q6CJT4_KLULA or Q6CVP1_KLULA

351. dihydroxyacetone phosphate acyltransferase (16:1), lipid particle (r_2321), EC 2.3.1.15, 2.3.1.42
   dihydroxyacetone phosphate + palmitoleoyl-CoA(4-) -> coenzyme A + acylglycerone phosphate (16:1)  (lipid particle)
   Genes: Q6CJT4_KLULA or Q6CVP1_KLULA

352. dihydroxyacetone phosphate acyltransferase (18:0), lipid particle (r_2322), EC 2.3.1.15, 2.3.1.42
   dihydroxyacetone phosphate + stearoyl-CoA -> coenzyme A + acylglycerone phosphate (18:0)  (lipid particle)
   Genes: Q6CJT4_KLULA or Q6CVP1_KLULA

353. dihydroxyacetone phosphate acyltransferase (18:1), lipid particle (r_2323), EC 2.3.1.15, 2.3.1.42
   dihydroxyacetone phosphate + oleoyl-CoA -> coenzyme A + acylglycerone phosphate (18:1)  (lipid particle)
   Genes: Q6CJT4_KLULA or Q6CVP1_KLULA

354. DGPP phosphatase (1-16:0, 2-16:1), vacuolar membrane (r_3224), EC 3.1.3.4, 3.1.3.81
   H2O + 1,2-diacylglycerol 3-diphosphate (1-16:0, 2-16:1) -> phosphatidate (1-16:0, 2-16:1) + phosphate + H+  (vacuolar membrane)
   Genes: Q6CTQ6_KLULA

355. PA phosphatase (1-16:0, 2-16:1), vacuolar membrane (r_2352), EC 3.1.3.4, 3.1.3.81
   phosphatidate (1-16:0, 2-16:1) + H2O -> phosphate + diglyceride (1-16:0, 2-16:1)  (vacuolar membrane)
   Genes: Q6CTQ6_KLULA

356. DGPP phosphatase (1-16:1, 2-16:1), vacuolar membrane (r_3225), EC 3.1.3.4, 3.1.3.81
   H2O + 1,2-diacylglycerol 3-diphosphate (1-16:1, 2-16:1) -> phosphate + phosphatidate (1-16:1, 2-16:1) + H+  (vacuolar membrane)
   Genes: Q6CTQ6_KLULA

357. PA phosphatase (1-16:1, 2-16:1), vacuolar membrane (r_2354), EC 3.1.3.4, 3.1.3.81
   H2O + phosphatidate (1-16:1, 2-16:1) -> phosphate + diglyceride (1-16:1, 2-16:1)  (vacuolar membrane)
   Genes: Q6CTQ6_KLULA

358. DGPP phosphatase (1-18:0, 2-16:1), vacuolar membrane (r_3226), EC 3.1.3.4, 3.1.3.81
   H2O + 1,2-diacylglycerol 3-diphosphate (1-18:0, 2-16:1) -> phosphate + phosphatidate (1-18:0, 2-16:1) + H+  (vacuolar membrane)
   Genes: Q6CTQ6_KLULA

359. PA phosphatase (1-18:0, 2-16:1), vacuolar membrane (r_2356), EC 3.1.3.4, 3.1.3.81
   H2O + phosphatidate (1-18:0, 2-16:1) -> phosphate + diglyceride (1-18:0, 2-16:1)  (vacuolar membrane)
   Genes: Q6CTQ6_KLULA

360. DGPP phosphatase (1-18:1, 2-16:1), vacuolar membrane (r_3227), EC 3.1.3.4, 3.1.3.81
   H2O + 1,2-diacylglycerol 3-diphosphate (1-18:1, 2-16:1) -> phosphate + phosphatidate (1-18:1, 2-16:1) + H+  (vacuolar membrane)
   Genes: Q6CTQ6_KLULA

361. PA phosphatase (1-18:1, 2-16:1), vacuolar membrane (r_2358), EC 3.1.3.4, 3.1.3.81
   H2O + phosphatidate (1-18:1, 2-16:1) -> phosphate + diglyceride (1-18:1, 2-16:1)  (vacuolar membrane)
   Genes: Q6CTQ6_KLULA

362. DGPP phosphatase (1-16:0, 2-18:1), vacuolar membrane (r_3228), EC 3.1.3.4, 3.1.3.81
   H2O + 1,2-diacylglycerol 3-diphosphate (1-16:0, 2-18:1) -> phosphate + phosphatidate (1-16:0, 2-18:1) + H+  (vacuolar membrane)
   Genes: Q6CTQ6_KLULA

363. PA phosphatase (1-16:0, 2-18:1), vacuolar membrane (r_2353), EC 3.1.3.4, 3.1.3.81
   H2O + phosphatidate (1-16:0, 2-18:1) -> phosphate + diglyceride (1-16:0, 2-18:1)  (vacuolar membrane)
   Genes: Q6CTQ6_KLULA

364. DGPP phosphatase (1-16:1, 2-18:1), vacuolar membrane (r_3229), EC 3.1.3.4, 3.1.3.81
   H2O + 1,2-diacylglycerol 3-diphosphate (1-16:1, 2-18:1) -> phosphate + phosphatidate (1-16:1, 2-18:1) + H+  (vacuolar membrane)
   Genes: Q6CTQ6_KLULA

365. PA phosphatase (1-16:1, 2-18:1), vacuolar membrane (r_2355), EC 3.1.3.4, 3.1.3.81
   H2O + phosphatidate (1-16:1, 2-18:1) -> phosphate + diglyceride (1-16:1, 2-18:1)  (vacuolar membrane)
   Genes: Q6CTQ6_KLULA

366. DGPP phosphatase (1-18:0, 2-18:1), vacuolar membrane (r_3230), EC 3.1.3.4, 3.1.3.81
   H2O + 1,2-diacylglycerol 3-diphosphate (1-18:0, 2-18:1) -> phosphate + phosphatidate (1-18:0, 2-18:1) + H+  (vacuolar membrane)
   Genes: Q6CTQ6_KLULA

367. PA phosphatase (1-18:0, 2-18:1), vacuolar membrane (r_2357), EC 3.1.3.4, 3.1.3.81
   H2O + phosphatidate (1-18:0, 2-18:1) -> phosphate + diglyceride (1-18:0, 2-18:1)  (vacuolar membrane)
   Genes: Q6CTQ6_KLULA

368. DGPP phosphatase (1-18:1, 2-18:1), vacuolar membrane (r_3231), EC 3.1.3.4, 3.1.3.81
   H2O + 1,2-diacylglycerol 3-diphosphate (1-18:1, 2-18:1) -> phosphate + phosphatidate (1-18:1, 2-18:1) + H+  (vacuolar membrane)
   Genes: Q6CTQ6_KLULA

369. PA phosphatase (1-18:1, 2-18:1), vacuolar membrane (r_2359), EC 3.1.3.4, 3.1.3.81
   H2O + phosphatidate (1-18:1, 2-18:1) -> phosphate + diglyceride (1-18:1, 2-18:1)  (vacuolar membrane)
   Genes: Q6CTQ6_KLULA

370. lysoPA phosphatase (16:0), vacuolar membrane (r_3244), EC 3.1.3.4, 3.1.3.81
   H2O + 1-acyl-sn-glycerol 3-phosphate (16:0) -> phosphate + 1-monoglyceride (16:0)  (vacuolar membrane)
   Genes: Q6CTQ6_KLULA

371. lysoPA phosphatase (16:1), vacuolar membrane (r_3245), EC 3.1.3.4, 3.1.3.81
   H2O + 1-acyl-sn-glycerol 3-phosphate (16:1) -> phosphate + 1-monoglyceride (16:1)  (vacuolar membrane)
   Genes: Q6CTQ6_KLULA

372. lysoPA phosphatase (18:0), vacuolar membrane (r_3246), EC 3.1.3.4, 3.1.3.81
   H2O + 1-acyl-sn-glycerol 3-phosphate (18:0) -> phosphate + 1-monoglyceride (18:0)  (vacuolar membrane)
   Genes: Q6CTQ6_KLULA

373. lysoPA phosphatase (18:1), vacuolar membrane (r_3247), EC 3.1.3.4, 3.1.3.81
   H2O + 1-acyl-sn-glycerol 3-phosphate (18:1) -> phosphate + 1-monoglyceride (18:1)  (vacuolar membrane)
   Genes: Q6CTQ6_KLULA

374. DAG lipase (1-16:0, 2-18:1), mitochondrion (No1) (r_3304No1)
   H2O [mitochondrion] + diglyceride (1-16:0, 2-18:1) [mitochondrion] + 2.8374e-07 prot_Q6CUS0 [cytoplasm] -> H+ [mitochondrion] + 1-monoglyceride (16:0) [mitochondrion] + oleate [mitochondrion]
   Genes: Q6CUS0_KLULA

375. DAG lipase (1-16:1, 2-18:1), mitochondrion (No1) (r_3305No1)
   H2O [mitochondrion] + diglyceride (1-16:1, 2-18:1) [mitochondrion] + 2.8374e-07 prot_Q6CUS0 [cytoplasm] -> H+ [mitochondrion] + oleate [mitochondrion] + 1-monoglyceride (16:1) [mitochondrion]
   Genes: Q6CUS0_KLULA

376. DAG lipase (1-18:0, 2-18:1), mitochondrion (No1) (r_3306No1)
   H2O [mitochondrion] + diglyceride (1-18:0, 2-18:1) [mitochondrion] + 2.8374e-07 prot_Q6CUS0 [cytoplasm] -> H+ [mitochondrion] + oleate [mitochondrion] + 1-monoglyceride (18:0) [mitochondrion]
   Genes: Q6CUS0_KLULA

377. DAG lipase (1-18:1, 2-18:1), mitochondrion (No1) (r_3307No1)
   H2O [mitochondrion] + diglyceride (1-18:1, 2-18:1) [mitochondrion] + 2.8374e-07 prot_Q6CUS0 [cytoplasm] -> H+ [mitochondrion] + oleate [mitochondrion] + 1-monoglyceride (18:1) [mitochondrion]
   Genes: Q6CUS0_KLULA

378. PC phospholipase A2 (1-16:0, 2-16:1), lipid particle (No1) (r_3316No1)
   H2O [lipid particle] + phosphatidylcholine (1-16:0, 2-16:1) [lipid particle] + 0.00015579 prot_Q6CXK3 [cytoplasm] -> H+ [lipid particle] + palmitoleate [lipid particle] + 1-acylglycerophosphocholine (16:0) [lipid particle]
   Genes: Q6CXK3_KLULA

379. PC phospholipase A2 (1-16:1, 2-16:1), lipid particle (No1) (r_3317No1)
   H2O [lipid particle] + phosphatidylcholine (1-16:1, 2-16:1) [lipid particle] + 0.00015579 prot_Q6CXK3 [cytoplasm] -> H+ [lipid particle] + palmitoleate [lipid particle] + 1-acylglycerophosphocholine (16:1) [lipid particle]
   Genes: Q6CXK3_KLULA

380. PC phospholipase A2 (1-18:0, 2-16:1), lipid particle (No1) (r_3318No1)
   H2O [lipid particle] + phosphatidylcholine (1-18:0, 2-16:1) [lipid particle] + 0.00015579 prot_Q6CXK3 [cytoplasm] -> H+ [lipid particle] + palmitoleate [lipid particle] + 1-acylglycerophosphocholine (18:0) [lipid particle]
   Genes: Q6CXK3_KLULA

381. PC phospholipase A2 (1-18:1, 2-16:1), lipid particle (No1) (r_3319No1)
   H2O [lipid particle] + phosphatidylcholine (1-18:1, 2-16:1) [lipid particle] + 0.00015579 prot_Q6CXK3 [cytoplasm] -> H+ [lipid particle] + palmitoleate [lipid particle] + 1-acylglycerophosphocholine (18:1) [lipid particle]
   Genes: Q6CXK3_KLULA

382. PC phospholipase A2 (1-16:0, 2-18:1), lipid particle (No1) (r_3320No1)
   H2O [lipid particle] + phosphatidylcholine (1-16:0, 2-18:1) [lipid particle] + 0.00015579 prot_Q6CXK3 [cytoplasm] -> H+ [lipid particle] + oleate [lipid particle] + 1-acylglycerophosphocholine (16:0) [lipid particle]
   Genes: Q6CXK3_KLULA

383. PC phospholipase A2 (1-16:1, 2-18:1), lipid particle (No1) (r_3321No1)
   H2O [lipid particle] + phosphatidylcholine (1-16:1, 2-18:1) [lipid particle] + 0.00015579 prot_Q6CXK3 [cytoplasm] -> H+ [lipid particle] + oleate [lipid particle] + 1-acylglycerophosphocholine (16:1) [lipid particle]
   Genes: Q6CXK3_KLULA

384. PC phospholipase A2 (1-18:0, 2-18:1), lipid particle (No1) (r_3322No1)
   H2O [lipid particle] + phosphatidylcholine (1-18:0, 2-18:1) [lipid particle] + 0.00015579 prot_Q6CXK3 [cytoplasm] -> H+ [lipid particle] + oleate [lipid particle] + 1-acylglycerophosphocholine (18:0) [lipid particle]
   Genes: Q6CXK3_KLULA

385. PC phospholipase A2 (1-18:1, 2-18:1), lipid particle (No1) (r_3323No1)
   H2O [lipid particle] + phosphatidylcholine (1-18:1, 2-18:1) [lipid particle] + 0.00015579 prot_Q6CXK3 [cytoplasm] -> H+ [lipid particle] + oleate [lipid particle] + 1-acylglycerophosphocholine (18:1) [lipid particle]
   Genes: Q6CXK3_KLULA

386. PE phospholipase A2 (1-16:0, 2-16:1), lipid particle (No1) (r_3324No1)
   H2O [lipid particle] + phosphatidylethanolamine (1-16:0, 2-16:1) [lipid particle] + 0.00015579 prot_Q6CXK3 [cytoplasm] -> H+ [lipid particle] + palmitoleate [lipid particle] + 1-acylglycerophosphoethanolamine (16:0) [lipid particle]
   Genes: Q6CXK3_KLULA

387. lysoPE (1-16:0) oleoyl-CoA acyltransferase, lipid particle (r_3312), EC 3.1.1.3
   oleoyl-CoA + 1-acylglycerophosphoethanolamine (16:0) -> coenzyme A + phosphatidylethanolamine (1-16:0, 2-18:1)  (lipid particle)
   Genes: Q6CX94_KLULA

388. PE phospholipase A2 (1-16:0, 2-18:1), lipid particle (No1) (r_3328No1)
   H2O [lipid particle] + phosphatidylethanolamine (1-16:0, 2-18:1) [lipid particle] + 0.00015579 prot_Q6CXK3 [cytoplasm] -> H+ [lipid particle] + oleate [lipid particle] + 1-acylglycerophosphoethanolamine (16:0) [lipid particle]
   Genes: Q6CXK3_KLULA

389. PE phospholipase A2 (1-16:1, 2-16:1), lipid particle (No1) (r_3325No1)
   H2O [lipid particle] + phosphatidylethanolamine (1-16:1, 2-16:1) [lipid particle] + 0.00015579 prot_Q6CXK3 [cytoplasm] -> H+ [lipid particle] + palmitoleate [lipid particle] + 1-acylglycerophosphoethanolamine (16:1) [lipid particle]
   Genes: Q6CXK3_KLULA

390. lysoPE (1-16:1) oleoyl-CoA acyltransferase, lipid particle (r_3313), EC 3.1.1.3
   oleoyl-CoA + 1-acylglycerophosphoethanolamine (16:1) -> coenzyme A + phosphatidylethanolamine (1-16:1, 2-18:1)  (lipid particle)
   Genes: Q6CX94_KLULA

391. PE phospholipase A2 (1-16:1, 2-18:1), lipid particle (No1) (r_3329No1)
   H2O [lipid particle] + phosphatidylethanolamine (1-16:1, 2-18:1) [lipid particle] + 0.00015579 prot_Q6CXK3 [cytoplasm] -> H+ [lipid particle] + oleate [lipid particle] + 1-acylglycerophosphoethanolamine (16:1) [lipid particle]
   Genes: Q6CXK3_KLULA

392. PE phospholipase A2 (1-18:0, 2-16:1), lipid particle (No1) (r_3326No1)
   H2O [lipid particle] + phosphatidylethanolamine (1-18:0, 2-16:1) [lipid particle] + 0.00015579 prot_Q6CXK3 [cytoplasm] -> H+ [lipid particle] + palmitoleate [lipid particle] + 1-acylglycerophosphoethanolamine (18:0) [lipid particle]
   Genes: Q6CXK3_KLULA

393. lysoPE (1-18:0) oleoyl-CoA acyltransferase, lipid particle (r_3314), EC 3.1.1.3
   oleoyl-CoA + 1-acylglycerophosphoethanolamine (18:0) -> coenzyme A + phosphatidylethanolamine (1-18:0, 2-18:1)  (lipid particle)
   Genes: Q6CX94_KLULA

394. PE phospholipase A2 (1-18:0, 2-18:1), lipid particle (No1) (r_3330No1)
   H2O [lipid particle] + phosphatidylethanolamine (1-18:0, 2-18:1) [lipid particle] + 0.00015579 prot_Q6CXK3 [cytoplasm] -> H+ [lipid particle] + oleate [lipid particle] + 1-acylglycerophosphoethanolamine (18:0) [lipid particle]
   Genes: Q6CXK3_KLULA

395. PE phospholipase A2 (1-18:1, 2-16:1), lipid particle (No1) (r_3327No1)
   H2O [lipid particle] + phosphatidylethanolamine (1-18:1, 2-16:1) [lipid particle] + 0.00015579 prot_Q6CXK3 [cytoplasm] -> H+ [lipid particle] + palmitoleate [lipid particle] + 1-acylglycerophosphoethanolamine (18:1) [lipid particle]
   Genes: Q6CXK3_KLULA

396. lysoPE (1-18:1) oleoyl-CoA acyltransferase, lipid particle (r_3315), EC 3.1.1.3
   oleoyl-CoA + 1-acylglycerophosphoethanolamine (18:1) -> coenzyme A + phosphatidylethanolamine (1-18:1, 2-18:1)  (lipid particle)
   Genes: Q6CX94_KLULA

397. PE phospholipase A2 (1-18:1, 2-18:1), lipid particle (No1) (r_3331No1)
   H2O [lipid particle] + phosphatidylethanolamine (1-18:1, 2-18:1) [lipid particle] + 0.00015579 prot_Q6CXK3 [cytoplasm] -> H+ [lipid particle] + oleate [lipid particle] + 1-acylglycerophosphoethanolamine (18:1) [lipid particle]
   Genes: Q6CXK3_KLULA

398. glycerol kinase (r_0488), EC 2.7.1.30
   ATP + glycerol -> ADP + glycerol 3-phosphate + H+  (cytoplasm)
   Genes: Q6CQ16_KLULA

399. glycerol-3-phosphatase (r_0489), EC 3.1.3.21
   glycerol 3-phosphate + H2O -> glycerol + phosphate  (cytoplasm)
   Genes: KLLA0_C11143g [Q6CTP2_KLULA] or KLLA0_C08217g [Q6CU24_KLULA]

400. diacylglycerol acyltransferase (1-16:0, 2-16:1, 3-16:0), lipid particle (r_2400), EC 2.3.1.20, 2.3.1.22
   palmitoyl-CoA + diglyceride (1-16:0, 2-16:1) -> coenzyme A + triglyceride (1-16:0, 2-16:1, 3-16:0)  (lipid particle)
   Genes: Q6CKF1_KLULA

401. TAG lipase (1-16:0, 2-16:1, 3-16:0), lipid particle (arm) (arm_r_3264)
   triglyceride (1-16:0, 2-16:1, 3-16:0) + H2O -> pmet_r_3264  (lipid particle)
   Genes: Q6CM48_KLULA or Q6CXK3_KLULA or Q6CX94_KLULA or Q6CU01_KLULA

402. TAG lipase (1-16:0, 2-16:1, 3-16:0), lipid particle (No1) (r_3264No1)
   pmet_r_3264 [lipid particle] + 0.00015579 prot_Q6CM48 [cytoplasm] -> H+ [lipid particle] + palmitate [lipid particle] + diglyceride (1-16:0, 2-16:1) [lipid particle]
   Genes: Q6CM48_KLULA

403. diacylglycerol acyltransferase (1-16:0, 2-16:1, 3-16:1), lipid particle (r_2408), EC 2.3.1.20, 2.3.1.22
   palmitoleoyl-CoA(4-) + diglyceride (1-16:0, 2-16:1) -> coenzyme A + triglyceride (1-16:0, 2-16:1, 3-16:1)  (lipid particle)
   Genes: Q6CKF1_KLULA

404. TAG lipase (1-16:0, 2-16:1, 3-16:1), lipid particle (arm) (arm_r_3265)
   triglyceride (1-16:0, 2-16:1, 3-16:1) + H2O -> pmet_r_3265  (lipid particle)
   Genes: Q6CM48_KLULA or Q6CXK3_KLULA or Q6CX94_KLULA

405. TAG lipase (1-16:0, 2-16:1, 3-16:1), lipid particle (No1) (r_3265No1)
   0.00015579 prot_Q6CM48 [cytoplasm] + pmet_r_3265 [lipid particle] -> H+ [lipid particle] + palmitoleate [lipid particle] + diglyceride (1-16:0, 2-16:1) [lipid particle]
   Genes: Q6CM48_KLULA

406. diacylglycerol acyltransferase (1-16:0, 2-16:1, 3-18:0), lipid particle (r_2416), EC 2.3.1.20, 2.3.1.22
   stearoyl-CoA + diglyceride (1-16:0, 2-16:1) -> coenzyme A + triglyceride (1-16:0, 2-16:1, 3-18:0)  (lipid particle)
   Genes: Q6CKF1_KLULA

407. TAG lipase (1-16:0, 2-16:1, 3-18:0), lipid particle (arm) (arm_r_3266)
   triglyceride (1-16:0, 2-16:1, 3-18:0) + H2O -> pmet_r_3266  (lipid particle)
   Genes: Q6CM48_KLULA or Q6CXK3_KLULA or Q6CX94_KLULA

408. TAG lipase (1-16:0, 2-16:1, 3-18:0), lipid particle (No1) (r_3266No1)
   0.00015579 prot_Q6CM48 [cytoplasm] + pmet_r_3266 [lipid particle] -> H+ [lipid particle] + stearate [lipid particle] + diglyceride (1-16:0, 2-16:1) [lipid particle]
   Genes: Q6CM48_KLULA

409. diacylglycerol acyltransferase (1-16:0, 2-16:1, 3-18:1), lipid particle (r_2424), EC 2.3.1.20, 2.3.1.22
   oleoyl-CoA + diglyceride (1-16:0, 2-16:1) -> coenzyme A + triglyceride (1-16:0, 2-16:1, 3-18:1)  (lipid particle)
   Genes: Q6CKF1_KLULA

410. TAG lipase (1-16:0, 2-16:1, 3-18:1), lipid particle (arm) (arm_r_3267)
   triglyceride (1-16:0, 2-16:1, 3-18:1) + H2O -> pmet_r_3267  (lipid particle)
   Genes: Q6CM48_KLULA or Q6CXK3_KLULA or Q6CX94_KLULA

411. TAG lipase (1-16:0, 2-16:1, 3-18:1), lipid particle (No1) (r_3267No1)
   0.00015579 prot_Q6CM48 [cytoplasm] + pmet_r_3267 [lipid particle] -> H+ [lipid particle] + oleate [lipid particle] + diglyceride (1-16:0, 2-16:1) [lipid particle]
   Genes: Q6CM48_KLULA

412. DAG lipase (1-16:0, 2-16:1), lipid particle (r_3296), EC 3.1.1.3
   diglyceride (1-16:0, 2-16:1) + H2O -> H+ + palmitoleate + 1-monoglyceride (16:0)  (lipid particle)
   Genes: Q6CX94_KLULA

413. MAG lipase (1-16:0), lipid particle (r_3308), EC 3.1.1.23
   H2O + 1-monoglyceride (16:0) -> H+ + palmitate + glycerol  (lipid particle)
   Genes: Q6CW70_KLULA

414. TAG lipase (1-16:0, 2-16:1, 3-18:1), lipid particle (No2) (r_3267No2)
   0.00015579 prot_Q6CXK3 [cytoplasm] + pmet_r_3267 [lipid particle] -> H+ [lipid particle] + oleate [lipid particle] + diglyceride (1-16:0, 2-16:1) [lipid particle]
   Genes: Q6CXK3_KLULA

415. TAG lipase (1-16:0, 2-16:1, 3-18:1), lipid particle (No3) (r_3267No3)
   0.00015579 prot_Q6CX94 [cytoplasm] + pmet_r_3267 [lipid particle] -> H+ [lipid particle] + oleate [lipid particle] + diglyceride (1-16:0, 2-16:1) [lipid particle]
   Genes: Q6CX94_KLULA

416. TAG lipase (1-16:0, 2-16:1, 3-18:0), lipid particle (No2) (r_3266No2)
   0.00015579 prot_Q6CXK3 [cytoplasm] + pmet_r_3266 [lipid particle] -> H+ [lipid particle] + stearate [lipid particle] + diglyceride (1-16:0, 2-16:1) [lipid particle]
   Genes: Q6CXK3_KLULA

417. TAG lipase (1-16:0, 2-16:1, 3-18:0), lipid particle (No3) (r_3266No3)
   0.00015579 prot_Q6CX94 [cytoplasm] + pmet_r_3266 [lipid particle] -> H+ [lipid particle] + stearate [lipid particle] + diglyceride (1-16:0, 2-16:1) [lipid particle]
   Genes: Q6CX94_KLULA

418. TAG lipase (1-16:0, 2-16:1, 3-16:1), lipid particle (No2) (r_3265No2)
   0.00015579 prot_Q6CXK3 [cytoplasm] + pmet_r_3265 [lipid particle] -> H+ [lipid particle] + palmitoleate [lipid particle] + diglyceride (1-16:0, 2-16:1) [lipid particle]
   Genes: Q6CXK3_KLULA

419. TAG lipase (1-16:0, 2-16:1, 3-16:1), lipid particle (No3) (r_3265No3)
   0.00015579 prot_Q6CX94 [cytoplasm] + pmet_r_3265 [lipid particle] -> H+ [lipid particle] + palmitoleate [lipid particle] + diglyceride (1-16:0, 2-16:1) [lipid particle]
   Genes: Q6CX94_KLULA

420. TAG lipase (1-16:0, 2-16:1, 3-16:0), lipid particle (No2) (r_3264No2)
   0.00015579 prot_Q6CXK3 [cytoplasm] + pmet_r_3264 [lipid particle] -> H+ [lipid particle] + palmitate [lipid particle] + diglyceride (1-16:0, 2-16:1) [lipid particle]
   Genes: Q6CXK3_KLULA

421. TAG lipase (1-16:0, 2-16:1, 3-16:0), lipid particle (No3) (r_3264No3)
   pmet_r_3264 [lipid particle] + 0.00015579 prot_Q6CX94 [cytoplasm] -> H+ [lipid particle] + palmitate [lipid particle] + diglyceride (1-16:0, 2-16:1) [lipid particle]
   Genes: Q6CX94_KLULA

422. TAG lipase (1-16:0, 2-16:1, 3-16:0), lipid particle (No4) (r_3264No4)
   pmet_r_3264 [lipid particle] + 0.00015579 prot_Q6CU01 [cytoplasm] -> H+ [lipid particle] + palmitate [lipid particle] + diglyceride (1-16:0, 2-16:1) [lipid particle]
   Genes: Q6CU01_KLULA

423. diacylglycerol acyltransferase (1-16:0, 2-18:1, 3-16:0), lipid particle (r_2401), EC 2.3.1.20, 2.3.1.22
   palmitoyl-CoA + diglyceride (1-16:0, 2-18:1) -> coenzyme A + triglyceride (1-16:0, 2-18:1, 3-16:0)  (lipid particle)
   Genes: Q6CKF1_KLULA

424. TAG lipase (1-16:0, 2-18:1, 3-16:0), lipid particle (arm) (arm_r_3280)
   triglyceride (1-16:0, 2-18:1, 3-16:0) + H2O -> pmet_r_3280  (lipid particle)
   Genes: Q6CM48_KLULA or Q6CXK3_KLULA or Q6CX94_KLULA

425. TAG lipase (1-16:0, 2-18:1, 3-16:0), lipid particle (No1) (r_3280No1)
   0.00015579 prot_Q6CM48 [cytoplasm] + pmet_r_3280 [lipid particle] -> H+ [lipid particle] + palmitate [lipid particle] + diglyceride (1-16:0, 2-18:1) [lipid particle]
   Genes: Q6CM48_KLULA

426. diacylglycerol acyltransferase (1-16:0, 2-18:1, 3-16:1), lipid particle (r_2409), EC 2.3.1.20, 2.3.1.22
   palmitoleoyl-CoA(4-) + diglyceride (1-16:0, 2-18:1) -> coenzyme A + triglyceride (1-16:0, 2-18:1, 3-16:1)  (lipid particle)
   Genes: Q6CKF1_KLULA

427. TAG lipase (1-16:0, 2-18:1, 3-16:1), lipid particle (arm) (arm_r_3281)
   triglyceride (1-16:0, 2-18:1, 3-16:1) + H2O -> pmet_r_3281  (lipid particle)
   Genes: Q6CM48_KLULA or Q6CXK3_KLULA or Q6CX94_KLULA

428. TAG lipase (1-16:0, 2-18:1, 3-16:1), lipid particle (No1) (r_3281No1)
   0.00015579 prot_Q6CM48 [cytoplasm] + pmet_r_3281 [lipid particle] -> H+ [lipid particle] + palmitoleate [lipid particle] + diglyceride (1-16:0, 2-18:1) [lipid particle]
   Genes: Q6CM48_KLULA

429. diacylglycerol acyltransferase (1-16:0, 2-18:1, 3-18:0), lipid particle (r_2417), EC 2.3.1.20, 2.3.1.22
   stearoyl-CoA + diglyceride (1-16:0, 2-18:1) -> coenzyme A + triglyceride (1-16:0, 2-18:1, 3-18:0)  (lipid particle)
   Genes: Q6CKF1_KLULA

430. TAG lipase (1-16:0, 2-18:1, 3-18:0), lipid particle (arm) (arm_r_3282)
   triglyceride (1-16:0, 2-18:1, 3-18:0) + H2O -> pmet_r_3282  (lipid particle)
   Genes: Q6CM48_KLULA or Q6CXK3_KLULA or Q6CX94_KLULA

431. TAG lipase (1-16:0, 2-18:1, 3-18:0), lipid particle (No1) (r_3282No1)
   0.00015579 prot_Q6CM48 [cytoplasm] + pmet_r_3282 [lipid particle] -> H+ [lipid particle] + stearate [lipid particle] + diglyceride (1-16:0, 2-18:1) [lipid particle]
   Genes: Q6CM48_KLULA

432. diacylglycerol acyltransferase (1-16:0, 2-18:1, 3-18:1), lipid particle (r_2425), EC 2.3.1.20, 2.3.1.22
   oleoyl-CoA + diglyceride (1-16:0, 2-18:1) -> coenzyme A + triglyceride (1-16:0, 2-18:1, 3-18:1)  (lipid particle)
   Genes: Q6CKF1_KLULA

433. TAG lipase (1-16:0, 2-18:1, 3-18:1), lipid particle (arm) (arm_r_3283)
   triglyceride (1-16:0, 2-18:1, 3-18:1) + H2O -> pmet_r_3283  (lipid particle)
   Genes: Q6CM48_KLULA or Q6CXK3_KLULA or Q6CX94_KLULA

434. TAG lipase (1-16:0, 2-18:1, 3-18:1), lipid particle (No1) (r_3283No1)
   0.00015579 prot_Q6CM48 [cytoplasm] + pmet_r_3283 [lipid particle] -> H+ [lipid particle] + oleate [lipid particle] + diglyceride (1-16:0, 2-18:1) [lipid particle]
   Genes: Q6CM48_KLULA

435. DAG lipase (1-16:0, 2-18:1), lipid particle (r_3300), EC 3.1.1.3
   diglyceride (1-16:0, 2-18:1) + H2O -> H+ + oleate + 1-monoglyceride (16:0)  (lipid particle)
   Genes: Q6CX94_KLULA

436. TAG lipase (1-16:0, 2-18:1, 3-18:1), lipid particle (No2) (r_3283No2)
   0.00015579 prot_Q6CXK3 [cytoplasm] + pmet_r_3283 [lipid particle] -> H+ [lipid particle] + oleate [lipid particle] + diglyceride (1-16:0, 2-18:1) [lipid particle]
   Genes: Q6CXK3_KLULA

437. TAG lipase (1-16:0, 2-18:1, 3-18:1), lipid particle (No3) (r_3283No3)
   0.00015579 prot_Q6CX94 [cytoplasm] + pmet_r_3283 [lipid particle] -> H+ [lipid particle] + oleate [lipid particle] + diglyceride (1-16:0, 2-18:1) [lipid particle]
   Genes: Q6CX94_KLULA

438. TAG lipase (1-16:0, 2-18:1, 3-18:0), lipid particle (No2) (r_3282No2)
   0.00015579 prot_Q6CXK3 [cytoplasm] + pmet_r_3282 [lipid particle] -> H+ [lipid particle] + stearate [lipid particle] + diglyceride (1-16:0, 2-18:1) [lipid particle]
   Genes: Q6CXK3_KLULA

439. TAG lipase (1-16:0, 2-18:1, 3-18:0), lipid particle (No3) (r_3282No3)
   0.00015579 prot_Q6CX94 [cytoplasm] + pmet_r_3282 [lipid particle] -> H+ [lipid particle] + stearate [lipid particle] + diglyceride (1-16:0, 2-18:1) [lipid particle]
   Genes: Q6CX94_KLULA

440. TAG lipase (1-16:0, 2-18:1, 3-16:1), lipid particle (No2) (r_3281No2)
   0.00015579 prot_Q6CXK3 [cytoplasm] + pmet_r_3281 [lipid particle] -> H+ [lipid particle] + palmitoleate [lipid particle] + diglyceride (1-16:0, 2-18:1) [lipid particle]
   Genes: Q6CXK3_KLULA

441. TAG lipase (1-16:0, 2-18:1, 3-16:1), lipid particle (No3) (r_3281No3)
   0.00015579 prot_Q6CX94 [cytoplasm] + pmet_r_3281 [lipid particle] -> H+ [lipid particle] + palmitoleate [lipid particle] + diglyceride (1-16:0, 2-18:1) [lipid particle]
   Genes: Q6CX94_KLULA

442. TAG lipase (1-16:0, 2-18:1, 3-16:0), lipid particle (No2) (r_3280No2)
   0.00015579 prot_Q6CXK3 [cytoplasm] + pmet_r_3280 [lipid particle] -> H+ [lipid particle] + palmitate [lipid particle] + diglyceride (1-16:0, 2-18:1) [lipid particle]
   Genes: Q6CXK3_KLULA